# Ribosome - Diospyros lotus (date-plum)
KEGG pathway dlt03010
Organism: Diospyros lotus (date-plum) (Eukaryotes > Plants > Eudicots > Ebony family)
Derived from the reference map by orthology, which does not show that the pathway is active here.
Only part of this genome's gene assignments is listed here.
Class: Genetic Information Processing > Translation

[Genes]
- 127807063: small subunit 18S ribosomal RNA [K01979]
- rrn4.5 (28482525): chloroplast 4.5S ribosomal RNA [K01984]
- rrn4.5 (28482546): chloroplast 4.5S ribosomal RNA [K01984]
- 127798548: 5.8S ribosomal RNA [K01986]
- 127787044: large subunit ribosomal protein L1 [K02863]
- 127809454: large subunit ribosomal protein L10 [K02864]
- 127796195: 60S ribosomal protein L10a-like [K02865]
- 127798396: 60S ribosomal protein L10-like [K02866]
- 127803334: 60S ribosomal protein L10 isoform X1 [K02866]
- 127798957: large subunit ribosomal protein L11 [K02867]
- 127790655: 60S ribosomal protein L12-like [K02870]
- 127794111: 60S ribosomal protein L12 [K02870]
- 127791380: 60S ribosomal protein L13-1 [K02873]
- 127801157: large subunit ribosomal protein L14 [K02874]
- rpl14 (28482507): large subunit ribosomal protein L14 [K02874]
- 127787713: 60S ribosomal protein L14-2-like [K02875]
- 127810946: 60S ribosomal protein L14-1-like [K02875]
- 127806136: 50S ribosomal protein L15, chloroplastic [K02876]
- 127787151: 60S ribosomal protein L15 [K02877]
- rpl16 (28482508): large subunit ribosomal protein L16 [K02878]
- 127793556: 60S ribosomal protein L18-2 [K02883]
- 127799585: 60S ribosomal protein L19-1 [K02885]
- rpl2 (28482512): large subunit ribosomal protein L2 [K02886]
- rpl2 (28482559): large subunit ribosomal protein L2 [K02886]
- 127792993: large subunit ribosomal protein L20 [K02887]
- rpl20 (28482493): large subunit ribosomal protein L20 [K02887]
- 127795179: large subunit ribosomal protein L22 [K02890]
- rpl22 (28482510): large subunit ribosomal protein L22 [K02890]
- 127803037: 60S ribosomal protein L22-2-like [K02891]
- 127804769: large subunit ribosomal protein L23 [K02892]
- rpl23 (28482513): large subunit ribosomal protein L23 [K02892]
- rpl23 (28482558): large subunit ribosomal protein L23 [K02892]
- 127789180: 60S ribosomal protein L23a [K02893]
- 127790601: 60S ribosomal protein L23a-like [K02893]
- 127809220: 60S ribosomal protein L23A-like [K02893]
- 127796191: uncharacterized protein LOC127796191 [K02897]
- 127803614: 60S ribosomal protein L26-1-like [K02898]
- 127800347: 50S ribosomal protein L27, chloroplastic [K02899]
- 127791820: 60S ribosomal protein L27-2 [K02901]
- 127796843: uncharacterized protein LOC127796843 [K02903]
- 127804993: large subunit ribosomal protein L29 [K02904]
- 127799368: large subunit ribosomal protein L29e [K02905]
- 127810983: large subunit ribosomal protein L30 [K02907]
- 127795229: 60S ribosomal protein L30-like [K02908]
- 127799037: 50S ribosomal protein L31, chloroplastic-like [K02909]
- 127796435: large subunit ribosomal protein L32 [K02911]
- rpl32 (28482531): large subunit ribosomal protein L32 [K02911]
- 127800194: large subunit ribosomal protein L33 [K02913]
- rpl33 (28482491): large subunit ribosomal protein L33 [K02913]
- 127793884: large subunit ribosomal protein L35 [K02916]
- 127789172: 60S ribosomal protein L35a-1 [K02917]
- 127796155: 60S ribosomal protein L35-like [K02918]
- 127796388: 60S ribosomal protein L35 [K02918]
- 127806451: large subunit ribosomal protein L36 [K02919]
- rpl36 (28482504): large subunit ribosomal protein L36 [K02919]
- 127813911: 60S ribosomal protein L37a [K02921]
- 127814048: 60S ribosomal protein L37a isoform X1 [K02921]
- 127795944: 60S ribosomal protein L37-3-like [K02922]
- 127813689: 60S ribosomal protein L37-3-like [K02922]
- 127801219: 60S ribosomal protein L3-2 [K02925]
- 127808492: 60S ribosomal protein L4 [K02930]
- 127808956: 60S ribosomal protein L4-like [K02930]
- 127802848: large subunit ribosomal protein L5 [K02931]
- 127791379: 50S ribosomal protein L6, chloroplastic [K02933]
- 127803698: 60S ribosomal protein L7a-2 [K02936]
- 127789117: 60S ribosomal protein L7-1-like [K02937]
- 127797304: uncharacterized protein LOC127797304 [K02939]
- 127797708: 40S ribosomal protein S10-1-like [K02947]
- rps12 (28482494): small subunit ribosomal protein S12 [K02950]
- rps12 (28482561): small subunit ribosomal protein S12 [K02950]
- 127807727: small subunit ribosomal protein S13 [K02952]
- 127814000: 40S ribosomal protein S13-like [K02953]
- rps14 (28482459): small subunit ribosomal protein S14 [K02954]
- 127787835: 40S ribosomal protein S14-2 [K02955]
- rps15 (28482541): small subunit ribosomal protein S15 [K02956]
- 127812208: 40S ribosomal protein S15 [K02958]
- 127795558: small subunit ribosomal protein S16 [K02959]
- rps16 (28482431): small subunit ribosomal protein S16 [K02959]
- 127805800: uncharacterized protein LOC127805800 [K02961]
- rps18 (28482492): small subunit ribosomal protein S18 [K02963]
- 127798841: 40S ribosomal protein S18 [K02964]
- rps19 (28482511): small subunit ribosomal protein S19 [K02965]
- 127793174: 40S ribosomal protein S19-3 [K02966]
- 127793175: 40S ribosomal protein S19-3-like [K02966]
- rps2 (28482442): small subunit ribosomal protein S2 [K02967]
- 127809126: small subunit ribosomal protein S21 [K02970]
- 127790033: LOW QUALITY PROTEIN: 40S ribosomal protein S23-like [K02973]
- 127786869: 40S ribosomal protein S24-1-like [K02974]
- 127809442: ubiquitin-40S ribosomal protein S27a [K02977]
- 127788516: 40S ribosomal protein S2-4 [K02981]
- 127790681: 40S ribosomal protein S2-4-like [K02981]
- rps3 (28482509): small subunit ribosomal protein S3 [K02982]
- 127795499: 40S ribosomal protein S30 [K02983]
- 127800696: 40S ribosomal protein S3a [K02984]
- 127811752: 40S ribosomal protein S3a-like [K02984]
- rps4 (28482464): small subunit ribosomal protein S4 [K02986]
- 127813113: 40S ribosomal protein S4-3 isoform X1 [K02987]
- 127795699: 30S ribosomal protein S5, chloroplastic [K02988]
- 127803016: 40S ribosomal protein S6 [K02991]
- 127812101: 40S ribosomal protein S6-like [K02991]
- rps7 (28482519): small subunit ribosomal protein S7 [K02992]
- rps7 (28482552): small subunit ribosomal protein S7 [K02992]
- 127792807: 40S ribosomal protein S7-like isoform X1 [K02993]
- rps8 (28482506): small subunit ribosomal protein S8 [K02994]
- 127792652: 40S ribosomal protein S8-like [K02995]
- 127810866: 40S ribosomal protein S8-like [K02995]
- 127798299: 40S ribosomal protein S9-2-like [K02997]
- 127789543: 40S ribosomal protein SA-like isoform X1 [K02998]
- 127813176: peptidyl-tRNA hydrolase ICT1 (large subunit ribosomal protein L58) [K15033; EC 3.1.1.29]
- 127790258: small subunit ribosomal protein S23 [K17402]
- 127812676: small subunit ribosomal protein S29 [K17408]
- 127803134: small subunit ribosomal protein S33 [K17411]
- 127801593: small subunit ribosomal protein S35 [K17413]
- 127800300: large subunit ribosomal protein L41 [K17422]
- 127788890: 54S ribosomal protein L51, mitochondrial [K17424]
- 127809174: 54S ribosomal protein L51, mitochondrial-like [K17424]
- 127801093: large subunit ribosomal protein L46 [K17427]
- 127795692: large subunit ribosomal protein L47 [K17428]
- 127800694: large subunit ribosomal protein L54 [K17435]
- 127803505: 30S ribosomal protein 3 [K19032]
- 127788361: 50S ribosomal protein 5, chloroplastic-like [K19034]
- 127790395: 50S ribosomal protein 5 alpha, chloroplastic [K19034]
- 127798912: 50S ribosomal protein 6 [K19035]
- rrn16 (28482521): chloroplast 16S ribosomal RNA [K26195]
- rrn16 (28482550): chloroplast 16S ribosomal RNA [K26195]
- rrn23 (28482524): chloroplast 23S ribosomal RNA [K26196]
- rrn23 (28482547): chloroplast 23S ribosomal RNA [K26196]
- 127794401: small ribosomal subunit protein mS75 [K27351]
- rrn5 (28482526): chloroplast 5S ribosomal RNA [K28351]
- rrn5 (28482545): chloroplast 5S ribosomal RNA [K28351]
- 127801868: 30S ribosomal protein 2 [K28431]
